L-leucine biosynthesis in Methanosalsum zhilinae DSM 4017

Class: Amino-acid biosynthesis. Proteins placed by automatic annotation (unreviewed entries).

Sub-pathway: L-leucine from 3-methyl-2-oxobutanoate
Step 2 of 4: 3-isopropylmalate dehydratase (EC 4.2.1.33). Genes: leuC (Mzhil_0725, F7XKB9), leuC (Mzhil_1915, F7XKH6), leuD (Mzhil_1374, F7XM21), leuD (Mzhil_0076, F7XMU0), leuC (Mzhil_1373, F7XNG5)
  (2R,3S)-3-isopropylmalate = (2S)-2-isopropylmalate [RHEA:32287]
Step 4 of 4: branched-chain-amino-acid transaminase (EC 2.6.1.42). Genes: ilvE (Mzhil_0104, F7XL54)
  L-isoleucine + 2-oxoglutarate = (S)-3-methyl-2-oxopentanoate + L-glutamate [RHEA:24801]
  L-valine + 2-oxoglutarate = 3-methyl-2-oxobutanoate + L-glutamate [RHEA:24813]
  L-leucine + 2-oxoglutarate = 4-methyl-2-oxopentanoate + L-glutamate [RHEA:18321]
